Pathway: Chloroalkane and chloroalkene degradation - Peteryoungia desertarenae
KEGG pathway pdes00625
Organism: Peteryoungia desertarenae (Prokaryotes > Bacteria > Alphaproteobacteria > Peteryoungia)
Projected from a reference pathway through KEGG orthologs, so not all of it need apply to this organism.
Only part of this genome's gene assignments is listed here.
Class: Metabolism > Xenobiotics biodegradation and metabolism

## Reactions
- Chloroacetaldehyde => Chloroacetic acid. Chloroacetaldehyde + NAD+ + H2O <=> Chloroacetic acid + NADH + H+ (R05286, EC 1.2.1.3). Catalysed by aldehyde dehydrogenase (NAD+): FE840_017115.
- Chloroacetic acid => Glycolate. Chloroacetic acid + H2O <=> Glycolate + Hydrochloric acid (R05287, EC 3.8.1.2). Catalysed by 2-haloacid dehalogenase: FE840_009180, FE840_009685.
- trans-3-Chloro-2-propene-1-ol => trans-3-Chloroallyl aldehyde. trans-3-Chloro-2-propene-1-ol + NAD+ <=> trans-3-Chloroallyl aldehyde + NADH + H+ (R05233, EC 1.1.1.1). Catalysed by S-(hydroxymethyl)glutathione dehydrogenase / alcohol dehydrogenase: FE840_014045; alcohol dehydrogenase, propanol-preferring: adhP (FE840_007925).
- trans-3-Chloroallyl aldehyde => trans-3-Chloroacrylic acid. trans-3-Chloroallyl aldehyde + H2O <=> trans-3-Chloroacrylic acid + 2 H+ (R05237, EC 1.2.1.3). Catalysed by aldehyde dehydrogenase (NAD+): FE840_017115.
- cis-3-Chloro-2-propene-1-ol => cis-3-Chloroallyl aldehyde. cis-3-Chloro-2-propene-1-ol + NAD+ <=> cis-3-Chloroallyl aldehyde + NADH + H+ (R05234, EC 1.1.1.1). Catalysed by S-(hydroxymethyl)glutathione dehydrogenase / alcohol dehydrogenase: FE840_014045; alcohol dehydrogenase, propanol-preferring: adhP.
- cis-3-Chloroallyl aldehyde => cis-3-Chloroacrylic acid. cis-3-Chloroallyl aldehyde + H2O <=> cis-3-Chloroacrylic acid + 2 H+ (R05238, EC 1.2.1.3). Catalysed by aldehyde dehydrogenase (NAD+): FE840_017115.
